MapMan bin: Secondary metabolism > terpenoids > carotenoid biosynthesis > carotenes > zeta-carotene desaturase (ZDS)
Species: Glycine max
Database: MapMan bin assignment (PLAZA 5.0)
Identifier: 9.1.6.1.4
Parent bin: Secondary metabolism > terpenoids > carotenoid biosynthesis > carotenes

Genes assigned to this bin (2):
- LOC100776502 (zeta-carotene desaturase, chloroplastic/chromoplastic)
- LOC100816122 (zeta-carotene desaturase, chloroplastic/chromoplastic)
